Protein modification > cysteine disulfide formation > chloroplast > protein disulfide isomerase (LQY1)
Spirodela polyrhiza, MapMan bin assignment (PLAZA 5.0)

Identifier: 18.12.2.2
Parent bin: Protein modification > cysteine disulfide formation > chloroplast

Genes assigned to this bin (1):
- Spipo1G0063000
